Glutathione metabolism in Dorea formicigenerans ERR2221275
Subsystem of AGORA2 Dorea formicigenerans ERR2221275, a genome-scale metabolic model of Dorea formicigenerans ERR2221275, version 2.01. It holds 4 reactions and 3 genes.

1. Alanyl Aminopeptidase (Cys-Gly), EC 3.4.11.1, 3.4.11.2, 3.4.11.23, 3.4.13.-, 3.4.13.18
   L-cysteinylglycine + Water → L-cysteine + Glycine  (cytosol)
   Genes: (ERR2221275.contigs.RAST.CDS.2335 or ERR2221275.contigs.RAST.CDS.476) or ERR2221275.contigs.RAST.CDS.3231
   Rhea 28786; KEGG R00899; MetaNetX MNXR95828

2. Gamma-Glutamylcysteine Synthetase, EC 6.3.2.2
   ATP + L-cysteine + L-glutamate → ADP + gamma-L-Glutamyl-L-cysteine + proton + hydrogenphosphate  (cytosol)
   Rhea 13288; KEGG R00894; MetaNetX MNXR100074

3. Glutathione Synthetase, EC 6.3.2.3
   ATP + gamma-L-Glutamyl-L-cysteine + Glycine → ADP + Reduced glutathione + proton + hydrogenphosphate  (cytosol)
   Rhea 13560; KEGG R00497; MetaNetX MNXR100450

4. Gamma-glutamyltransferase, EC 2.3.2.2
   L-cysteinylglycine + L-glutamate → Reduced glutathione + Water  (cytosol)
   MetaNetX MNXR31648

Genes: ERR2221275.contigs.RAST.CDS.2335, ERR2221275.contigs.RAST.CDS.476, ERR2221275.contigs.RAST.CDS.3231